Pathway: Cobalamin transport and metabolism - Amycolatopsis carbonis
KEGG pathway acab04980
Organism: Amycolatopsis carbonis (Prokaryotes > Bacteria > Actinomycetota > Amycolatopsis)
Genes are placed on KEGG's reference pathway by orthology. The organism may not use every step.
Class: Organismal Systems > Digestive system

[Interactions and regulation (reference wiring, genes placed by orthology)]
- QRX50_16670 [MMAB]/QRX50_33990 [MMAB] activates Cob(II)alamin by binding.
- Cobamide coenzyme activates scpA/QRX50_02950 [MUT].
- Cobamide coenzyme binds meaB.
- meaB binds scpA/QRX50_02950 [MUT].

[Genes]
- metH (QRX50_41795): (GenBank) methionine synthase [K00548; EC 2.1.1.13]
- QRX50_16670: cob(I)yrinic acid a,c-diamide adenosyltransferase [K00798; EC 2.5.1.17]
- QRX50_33990: hypothetical protein [K00798; EC 2.5.1.17]
- scpA (QRX50_02945): (GenBank) methylmalonyl-CoA mutase [K01847; EC 5.4.99.2]
- QRX50_02950: methylmalonyl-CoA mutase subunit beta [K01847; EC 5.4.99.2]
- meaB (QRX50_02940): GTPase [K07588; EC 3.6.5.-]
- meaB (QRX50_34005): GTPase [K07588; EC 3.6.5.-]
